Pathway: Chemical carcinogenesis - reactive oxygen species - Castor canadensis (American beaver)
KEGG pathway ccan05208
Organism: Castor canadensis (American beaver) (Eukaryotes > Animals > Mammals > Rodents)
Derived from the reference map by orthology, which does not show that the pathway is active here.
Class: Human Diseases > Cancer: overview

It is well established that cancer is a multi-step process which involves initiation, promotion and progression. Chemical carcinogens can alter any of these processes to induce their carcinogenic effects. In the majority of instances, chemical carcinogens, directly or after xenobiotic metabolism, induce DNA damage and act in a 'genotoxic' manner. There is, however, a group of carcinogens that induce cancer via nongenotoxic mechanisms. The biochemical modes of action for nongenotoxic carcinogens are diverse, one example of which is induction of oxidative stress. Trace metals and organic xenobiotics are typical classes of environmental pollutants with prooxidant effects. Trace metals generate reactive oxygen species (ROS) depending on their ability to lose electrons and catalyze Haber Weiss and Fenton reactions. ROS are also generated due to induction of various cytochrome P450 isoenzymes during detoxification of chemical carcinogens. Increased ROS generation often has been linked to DNA damage that can lead to mutations and may, therefore, play an important role in the initiation and progression of multistage carcinogenesis. Besides causing DNA damage, ROS further induce multiple intracellular signaling pathways, notably NF-kappa B, JNK/SAPK/p38, as well as Erk/MAPK. These signaling routes can lead to transcriptional induction of target genes that could promote proliferation or confer apoptosis resistance to exposed cells.

Interactions and regulation (reference wiring, genes placed by orthology):
Methanearsonous acid inhibits Sdha group (Sdha, Sdhb, Sdhc, Sdhd) and COX3 group (COX3, COX1, COX2, Cox4i2, Cox4i1, Cox5a, Cox5b, Cox6a1, Cox6a2, Cox6b1, Cox6b2, Cox6c, Cox7a2, Cox7a1, Cox7a2l, Cox7b2, Cox7b, Cox7c, Cox8a, 109696280 [COX6B], 109699534 [COX8]).
Dimethylarsinous acid inhibits Sdha group.
Cadmium inhibits Uqcrfs1 group (Uqcrfs1, CYTB, Cyc1, Uqcrc1, Uqcrc2, Uqcrh, Uqcrb, Uqcrq, Uqcr10, Uqcr11, 109684225 [QCR10]).
Cadmium indirectly represses expression of Sod1.
DDT indirectly inhibits Sod1.
Lead inhibits Sod1 and Cat.
Benzo[a]pyrene activates Ahr.
Ahr induces expression of Cyp1a1 and Cyp1b1.
2,3,7,8-Tetrachlorodibenzodioxin activates Ahr.
2,2',4,4'-Tetrabromodiphenyl ether indirectly induces expression of the complex of Nox4 + Cyba.
The complex of Nox4 + Cyba activates Superoxide.
4-(N-Nitrosomethylamino)-1-(3-pyridyl)-1-butanone indirectly induces expression of the complex of Cyba + Ncf1 + Ncf2 + Nox1.
The complex of Cyba + Ncf1 + Ncf2 + Nox1 activates Superoxide.
Egf activates Egfr.
Egfr activates Grb2 and Pik3r3 group (Pik3r3, Pik3r1, Pik3cd, Pik3ca, 109682554 [PIK3R1_2_3]).
Grb2 activates Sos1/Sos2.
Sos1/Sos2 activates Hras/Kras/Nras.
Hras/Kras/Nras activates Braf group (Braf, Raf1, Araf, 109682021 [BRAF]) and Mapk14 group (Mapk14, Mapk13, Mapk11, Mapk12).
Braf group activates Map2k1/Map2k2 by phosphorylation.
Map2k1/Map2k2 activates Mapk3/Mapk1 by phosphorylation.
Mapk3/Mapk1 activates Jun/Fos.
Mapk14 group activates Jun/Fos.
Pik3r3 group activates Rac1.
Pik3r3 group activates Phosphatidylinositol-3,4,5-trisphosphate.
Rac1 activates the complex of Cyba + Ncf1 + Ncf2 + Nox1.
Phosphatidylinositol-3,4,5-trisphosphate inhibits Pten/109689441 [PTEN] by dephosphorylation.
Phosphatidylinositol-3,4,5-trisphosphate activates Akt3/Akt2/Akt1 and Pdpk1.
Akt3/Akt2/Akt1 inhibits Foxo3 and Bad by phosphorylation.
Pdpk1 activates Akt3/Akt2/Akt1 by phosphorylation.
Benzo[a]pyrene indirectly induces expression of the complex of Cyba + Ncf1 + Ncf2 + Nox1.
Reactive oxygen species inhibits Pten/109689441 [PTEN], Ptpn1, Ptprj/Acp1/Ptpn11 and Keap1.
Reactive oxygen species activates Map3k5, Chuk/Ikbkb/Ikbkg, Pld2/Pld1, Map3k14 and Hif1a.
Map3k5 activates Map2k4/Map2k7 and Mapk14 group.
Map2k4/Map2k7 activates Mapk9/Mapk8/Mapk10 by phosphorylation.
Mapk9/Mapk8/Mapk10 activates Jun/Fos.
Ptpn1 inhibits Met by dephosphorylation.
Met activates Pik3r3 group and Grb2.
Ptprj/Acp1/Ptpn11 inhibits Src and Ptk2.
Src activates Abl1/Abl2.
Src activates Prkcd by phosphorylation.
Prkcd activates Prkd3/Prkd2 by phosphorylation.
Prkd3/Prkd2 activates Chuk/Ikbkb/Ikbkg.
Chuk/Ikbkb/Ikbkg phosphorylates Nfkbia.
Abl1/Abl2 activates Prkd3/Prkd2 by phosphorylation.
Map3k14 activates Rela/Nfkb1.
Pld2/Pld1 activates Prkd3/Prkd2.
Keap1 inhibits Nfe2l2.
Nfe2l2 induces expression of Nqo1, Hmox1 and Akr1a1 group (Akr1a1, 109680485 [AKR1C1], 109678869 [AKR1C3], 109680334 [AKR1C3], 109680990 [AKR1C3]).
The complex of Hif1a + Arnt induces expression of Vegfa.

Genes:
Akr1a1 (109698640): alcohol dehydrogenase [NADP(+)] [K00002; EC 1.1.1.2]
109685204: carbonyl reductase [NADPH] 1-like [K00079; EC 1.1.1.184, 1.1.1.189, 1.1.1.197]
109685205: carbonyl reductase [NADPH] 1 [K00079; EC 1.1.1.184, 1.1.1.189, 1.1.1.197]
109680485: aldo-keto reductase family 1 member C1 homolog isoform X1 [K00212; EC 1.1.1.149, 1.1.1.357, 1.3.1.20]
Sdha (109693457): succinate dehydrogenase [ubiquinone] flavoprotein subunit, mitochondrial isoform X1 [K00234; EC 1.3.5.1]
Sdhb (109689825): succinate dehydrogenase [ubiquinone] iron-sulfur subunit, mitochondrial [K00235; EC 1.3.5.1]
Sdhc (109690415): succinate dehydrogenase cytochrome b560 subunit, mitochondrial [K00236]
Sdhd (109699440): succinate dehydrogenase [ubiquinone] cytochrome b small subunit, mitochondrial isoform X1 [K00237]
Nqo1 (109687569): LOW QUALITY PROTEIN: NAD(P)H dehydrogenase [quinone] 1 [K00355; EC 1.6.5.2]
Uqcrfs1 (109693090): cytochrome b-c1 complex subunit Rieske, mitochondrial [K00411; EC 7.1.1.8]
CYTB (31082921): cytochrome b [K00412]
Cyc1 (109690795): ubiquinol-cytochrome c reductase cytochrome c1 subunit [K00413]
Uqcrc1 (109685725): ubiquinol-cytochrome c reductase core subunit 1 [K00414]
Uqcrc2 (109686287): ubiquinol-cytochrome c reductase core subunit 2 [K00415]
Uqcrh (109695241): ubiquinol-cytochrome c reductase subunit 6 [K00416]
Uqcrb (109691931): ubiquinol-cytochrome c reductase subunit 7 [K00417]
Uqcrq (109696602): ubiquinol-cytochrome c reductase subunit 8 [K00418]
Uqcr10 (109681642): ubiquinol-cytochrome c reductase subunit 9 [K00419]
109684225: ubiquinol-cytochrome c reductase subunit 10 [K00420]
Uqcr11 (109699487): ubiquinol-cytochrome c reductase subunit 10 [K00420]
Hmox1 (109692950): heme oxygenase 1 [K00510; EC 1.14.14.18]
Gstt4 (109678317): glutathione S-transferase theta-4-like [K00799; EC 2.5.1.18]
109678318: glutathione S-transferase theta-1-like [K00799; EC 2.5.1.18]
109685104: glutathione S-transferase omega-1-like [K00799; EC 2.5.1.18]
109688834: glutathione S-transferase Yb-3-like [K00799; EC 2.5.1.18]
109688840: glutathione S-transferase Mu 4 [K00799; EC 2.5.1.18]
Mgst2 (109691463): microsomal glutathione S-transferase 2 isoform X1 [K00799; EC 2.5.1.18]
Mgst3 (109693623): microsomal glutathione S-transferase 3 [K00799; EC 2.5.1.18]
Gstm3 (109694800): glutathione S-transferase Mu 3 [K00799; EC 2.5.1.18]
109694807: glutathione S-transferase Mu 2 isoform X1 [K00799; EC 2.5.1.18]
109694808: glutathione S-transferase Mu 2-like isoform X1 [K00799; EC 2.5.1.18]
109694809: glutathione S-transferase Mu 1-like [K00799; EC 2.5.1.18]
109695346: LOW QUALITY PROTEIN: glutathione S-transferase A6-like [K00799; EC 2.5.1.18]
109695349: glutathione S-transferase alpha-3-like isoform X1 [K00799; EC 2.5.1.18]
109695350: glutathione S-transferase A6-like [K00799; EC 2.5.1.18]
109696839: glutathione S-transferase A2-like [K00799; EC 2.5.1.18]
109696840: glutathione S-transferase A2-like isoform X1 [K00799; EC 2.5.1.18]
109696841: glutathione S-transferase alpha M14-like isoform X1 [K00799; EC 2.5.1.18]
109696843: glutathione S-transferase A4 [K00799; EC 2.5.1.18]
109696844: glutathione S-transferase A4 [K00799; EC 2.5.1.18]
109697299: glutathione S-transferase omega-1-like [K00799; EC 2.5.1.18]
Gsto2 (109697300): glutathione S-transferase omega-2 [K00799; EC 2.5.1.18]
Mgst1 (109697782): microsomal glutathione S-transferase 1 isoform X1 [K00799; EC 2.5.1.18]
109699627: LOW QUALITY PROTEIN: glutathione S-transferase theta-3-like [K00799; EC 2.5.1.18]
109699630: glutathione S-transferase theta-4 [K00799; EC 2.5.1.18]
109699631: glutathione S-transferase theta-1 isoform X1 [K00799; EC 2.5.1.18]
Pik3cd (109681900): phosphatidylinositol 4,5-bisphosphate 3-kinase catalytic subunit delta isoform isoform X1 [K00922; EC 2.7.1.153]
Pik3ca (109689664): phosphatidylinositol 4,5-bisphosphate 3-kinase catalytic subunit alpha isoform isoform X1 [K00922; EC 2.7.1.153]
Pten (109689440): phosphatidylinositol 3,4,5-trisphosphate 3-phosphatase and dual-specificity protein phosphatase PTEN [K01110; EC 3.1.3.16, 3.1.3.48, 3.1.3.67]
109689441: uncharacterized protein LOC109689441 [K01110; EC 3.1.3.16, 3.1.3.48, 3.1.3.67]
Pld2 (109684749): LOW QUALITY PROTEIN: phospholipase D2 [K01115; EC 3.1.4.4]
Pld1 (109694743): phospholipase D1 [K01115; EC 3.1.4.4]
Ephx1 (109691482): LOW QUALITY PROTEIN: epoxide hydrolase 1-like [K01253; EC 3.3.2.9]
109691483: epoxide hydrolase 1 [K01253; EC 3.3.2.9]
ATP8 (31082908): ATP synthase F0 subunit 8 [K02125]
ATP6 (31082909): ATP synthase F0 subunit 6 [K02126]
Atp5pb (109682505): ATP synthase F(0) complex subunit B1, mitochondrial [K02127]
Atp5mc2 (109684083): ATP synthase F(0) complex subunit C2, mitochondrial [K02128]
Atp5mc3 (109689845): ATP synthase F(0) complex subunit C3, mitochondrial isoform X1 [K02128]
Atp5mc1 (109692958): ATP synthase F(0) complex subunit C1, mitochondrial isoform X1 [K02128]
Atp5pf (109696391): ATP synthase-coupling factor 6, mitochondrial [K02131]
Atp5f1a (109687234): ATP synthase subunit alpha, mitochondrial [K02132]
Atp5f1b (109686114): ATP synthase subunit beta, mitochondrial [K02133; EC 7.1.2.2]
Atp5f1d (109691024): ATP synthase subunit delta, mitochondrial [K02134]
109682729: F-type H+-transporting ATPase subunit epsilon [K02135]
Atp5f1e (109692780): ATP synthase subunit epsilon, mitochondrial [K02135]
109699108: F-type H+-transporting ATPase subunit epsilon [K02135]
Atp5f1c (109692259): ATP synthase subunit gamma, mitochondrial isoform X1 [K02136]
Atp5po (109685750): ATP synthase subunit O, mitochondrial isoform X1 [K02137]
109695535: F-type H+-transporting ATPase subunit O [K02137]
Atp5pd (109687580): LOW QUALITY PROTEIN: ATP synthase subunit d, mitochondrial [K02138]
Bad (109683261): bcl2-associated agonist of cell death [K02158]
COX1 (31082903): cytochrome c oxidase subunit I [K02256; EC 7.1.1.9]
COX2 (31082906): cytochrome c oxidase subunit II [K02261]
COX3 (31082910): cytochrome c oxidase subunit III [K02262]
Cox4i2 (109691792): cytochrome c oxidase subunit 4 [K02263]
Cox4i1 (109691841): cytochrome c oxidase subunit 4 [K02263]
Cox5a (109695951): cytochrome c oxidase subunit 5a [K02264]
Cox5b (109700699): cytochrome c oxidase subunit 5b [K02265]
Cox6a1 (109696164): cytochrome c oxidase subunit 6a [K02266]
Cox6a2 (109699535): cytochrome c oxidase subunit 6a [K02266]
Cox6b1 (109689208): cytochrome c oxidase subunit 6b [K02267]
109696280: cytochrome c oxidase subunit 6b [K02267]
Cox6b2 (109696639): cytochrome c oxidase subunit 6b [K02267]
Cox6c (109690697): cytochrome c oxidase subunit 6c [K02268]
Cox7a2 (109688745): cytochrome c oxidase subunit 7a [K02270]
Cox7a1 (109689754): cytochrome c oxidase subunit 7a [K02270]
Cox7a2l (109697439): cytochrome c oxidase subunit 7a [K02270]
Cox7b2 (109680062): cytochrome c oxidase subunit 7b [K02271]
Cox7b (109686755): cytochrome c oxidase subunit 7b [K02271]
Cox7c (109701172): cytochrome c oxidase subunit 7c [K02272]
Cox8a (109683255): cytochrome c oxidase subunit 8 [K02273]
109699534: cytochrome c oxidase subunit 8 [K02273]
Nfkb1 (109682963): nuclear factor NF-kappa-B p105 subunit [K02580]
Pik3r3 (109682432): phosphatidylinositol 3-kinase regulatory subunit gamma [K02649]
109682554: phosphatidylinositol 3-kinase regulatory subunit beta [K02649]
Pik3r1 (109694666): phosphatidylinositol 3-kinase regulatory subunit alpha isoform X1 [K02649]
Hras (109698042): GTPase HRas isoform X1 [K02833]
Sos1 (109685242): son of sevenless homolog 1 [K03099]
Sos2 (109686538): son of sevenless [K03099]
Cat (109698513): LOW QUALITY PROTEIN: catalase [K03781; EC 1.11.1.6]
ND1 (31082893): NADH dehydrogenase subunit 1 [K03878; EC 7.1.1.2]
ND2 (31082897): NADH dehydrogenase subunit 2 [K03879; EC 7.1.1.2]
ND3 (31082912): NADH dehydrogenase subunit 3 [K03880; EC 7.1.1.2]
ND4 (31082915): NADH dehydrogenase subunit 4 [K03881; EC 7.1.1.2]
ND4L (31082914): NADH dehydrogenase subunit 4L [K03882; EC 7.1.1.2]
ND5 (31082919): NADH dehydrogenase subunit 5 [K03883; EC 7.1.1.2]
Ndufs1 (109697500): NADH-ubiquinone oxidoreductase 75 kDa subunit, mitochondrial [K03934; EC 7.1.1.2]
Ndufs2 (109693207): NADH dehydrogenase [ubiquinone] iron-sulfur protein 2, mitochondrial [K03935; EC 7.1.1.2]
Ndufs3 (109696178): NADH dehydrogenase [ubiquinone] iron-sulfur protein 3, mitochondrial [K03936; EC 7.1.1.2]
Ndufs4 (109691798): NADH dehydrogenase [ubiquinone] iron-sulfur protein 4, mitochondrial [K03937]
Ndufs5 (109699540): NADH dehydrogenase [ubiquinone] iron-sulfur protein 5 isoform X1 [K03938]
Ndufs6 (109699676): NADH dehydrogenase [ubiquinone] iron-sulfur protein 6, mitochondrial [K03939]
Ndufs7 (109691009): NADH dehydrogenase [ubiquinone] iron-sulfur protein 7, mitochondrial isoform X1 [K03940; EC 7.1.1.2]
Ndufs8 (109692075): NADH dehydrogenase [ubiquinone] iron-sulfur protein 8, mitochondrial isoform X1 [K03941; EC 7.1.1.2]
Ndufv1 (109692322): NADH dehydrogenase [ubiquinone] flavoprotein 1, mitochondrial [K03942; EC 7.1.1.2]
Ndufv2 (109699960): NADH dehydrogenase [ubiquinone] flavoprotein 2, mitochondrial [K03943; EC 7.1.1.2]
Ndufv3 (109676035): NADH dehydrogenase [ubiquinone] flavoprotein 3, mitochondrial isoform X1 [K03944]
Ndufa1 (109682051): NADH dehydrogenase [ubiquinone] 1 alpha subcomplex subunit 1 [K03945]
Ndufa2 (109682109): NADH dehydrogenase [ubiquinone] 1 alpha subcomplex subunit 2 [K03946]
Ndufa3 (109684007): NADH dehydrogenase [ubiquinone] 1 alpha subcomplex subunit 3 [K03947]
Coxfa4l2 (109686065): NADH dehydrogenase [ubiquinone] 1 alpha subcomplex subunit 4-like 2 [K03948]
109687643: NADH dehydrogenase (ubiquinone) 1 alpha subcomplex subunit 4 [K03948]
Coxfa4 (109696991): NADH dehydrogenase (ubiquinone) 1 alpha subcomplex subunit 4 [K03948]
109680002: NADH dehydrogenase (ubiquinone) 1 alpha subcomplex subunit 5 [K03949]
109695224: NADH dehydrogenase (ubiquinone) 1 alpha subcomplex subunit 5 [K03949]
Ndufa6 (109689363): NADH dehydrogenase [ubiquinone] 1 alpha subcomplex subunit 6 [K03950]
Ndufa7 (109698437): NADH dehydrogenase [ubiquinone] 1 alpha subcomplex subunit 7 isoform X1 [K03951]
Ndufa8 (109692485): NADH dehydrogenase [ubiquinone] 1 alpha subcomplex subunit 8 [K03952]
Ndufa9 (109697168): NADH dehydrogenase [ubiquinone] 1 alpha subcomplex subunit 9, mitochondrial [K03953]
Ndufa10 (109699584): NADH dehydrogenase [ubiquinone] 1 alpha subcomplex subunit 10, mitochondrial [K03954]
Ndufab1 (109699635): acyl carrier protein, mitochondrial [K03955]
Ndufa11 (109688206): NADH dehydrogenase [ubiquinone] 1 alpha subcomplex subunit 11 [K03956]
Ndufb2 (109682016): NADH dehydrogenase [ubiquinone] 1 beta subcomplex subunit 2, mitochondrial [K03958]
Ndufb3 (109688480): NADH dehydrogenase [ubiquinone] 1 beta subcomplex subunit 3 [K03959]
Ndufb4 (109686654): NADH dehydrogenase [ubiquinone] 1 beta subcomplex subunit 4 [K03960]
109686655: NADH dehydrogenase (ubiquinone) 1 beta subcomplex subunit 4 [K03960]
Ndufb5 (109696108): NADH dehydrogenase (ubiquinone) 1 beta subcomplex subunit 5 [K03961]
Ndufb6 (109683805): LOW QUALITY PROTEIN: NADH dehydrogenase [ubiquinone] 1 beta subcomplex subunit 6 [K03962]
Ndufb7 (109686637): NADH dehydrogenase [ubiquinone] 1 beta subcomplex subunit 7 [K03963]
Ndufb8 (109685921): NADH dehydrogenase [ubiquinone] 1 beta subcomplex subunit 8, mitochondrial [K03964]
Ndufb9 (109688116): NADH dehydrogenase [ubiquinone] 1 beta subcomplex subunit 9 [K03965]
Ndufb10 (109690201): NADH dehydrogenase [ubiquinone] 1 beta subcomplex subunit 10 isoform X1 [K03966]
Ndufc1 (109691474): NADH dehydrogenase [ubiquinone] 1 subunit C1, mitochondrial [K03967]
Ndufc2 (109683797): NADH dehydrogenase (ubiquinone) 1 subunit C2 [K03968]
109678869: aldo-keto reductase family 1 member C1 homolog isoform X1 [K04119; EC 1.1.1.51, 1.1.1.188, 1.1.1.213, 1.1.1.357]
109680334: prostaglandin-E(2) 9-reductase-like isoform X1 [K04119; EC 1.1.1.51, 1.1.1.188, 1.1.1.213, 1.1.1.357]
109680990: prostaglandin F synthase 1-like [K04119; EC 1.1.1.51, 1.1.1.188, 1.1.1.213, 1.1.1.357]
Egf (109700925): LOW QUALITY PROTEIN: pro-epidermal growth factor [K04357]
Egfr (109693753): epidermal growth factor receptor isoform X1 [K04361; EC 2.7.10.1]
Grb2 (109681589): growth factor receptor-bound protein 2 isoform X1 [K04364]
109682021: serine\/threonine-protein kinase B-raf isoform X1 [K04365; EC 2.7.11.1]
Braf (109698982): LOW QUALITY PROTEIN: serine\/threonine-protein kinase B-raf-like [K04365; EC 2.7.11.1]
Raf1 (109694940): RAF proto-oncogene serine/threonine-protein kinase isoform X1 [K04366; EC 2.7.11.1]
Map2k1 (109687824): dual specificity mitogen-activated protein kinase kinase 1 isoform X1 [K04368; EC 2.7.12.2]
Map2k2 (109687808): dual specificity mitogen-activated protein kinase kinase 2 isoform X1 [K04369; EC 2.7.12.2]
Mapk3 (109683259): mitogen-activated protein kinase 3 [K04371; EC 2.7.11.24]
Mapk1 (109684381): mitogen-activated protein kinase 1 isoform X1 [K04371; EC 2.7.11.24]
Fos (109694000): proto-oncogene c-Fos [K04379]
Rac1 (109692922): ras-related C3 botulinum toxin substrate 1 [K04392]
Map3k5 (109697041): mitogen-activated protein kinase kinase kinase 5 isoform X1 [K04426; EC 2.7.11.25]
Map2k4 (109693003): dual specificity mitogen-activated protein kinase kinase 4 isoform X1 [K04430; EC 2.7.12.2]
Map2k7 (109698434): dual specificity mitogen-activated protein kinase kinase 7 isoform X1 [K04431; EC 2.7.12.2]
Mapk9 (109686728): mitogen-activated protein kinase 9 isoform X1 [K04440; EC 2.7.11.24]
Mapk8 (109686738): mitogen-activated protein kinase 8 isoform X1 [K04440; EC 2.7.11.24]
Mapk10 (109703004): mitogen-activated protein kinase 10-like [K04440; EC 2.7.11.24]
Mapk14 (109689849): mitogen-activated protein kinase 14 isoform X1 [K04441; EC 2.7.11.24]
Mapk13 (109689865): mitogen-activated protein kinase 13 [K04441; EC 2.7.11.24]
Mapk11 (109697389): mitogen-activated protein kinase 11 isoform X1 [K04441; EC 2.7.11.24]
Mapk12 (109697648): mitogen-activated protein kinase 12 [K04441; EC 2.7.11.24]
Jun (109700777): transcription factor AP-1 [K04448]
Akt3 (109686235): RAC-gamma serine/threonine-protein kinase [K04456; EC 2.7.11.1]
Akt2 (109688536): RAC-beta serine/threonine-protein kinase isoform X1 [K04456; EC 2.7.11.1]
Akt1 (109691810): RAC-alpha serine/threonine-protein kinase isoform X1 [K04456; EC 2.7.11.1]
Map3k14 (109691665): mitogen-activated protein kinase kinase kinase 14 isoform X1 [K04466; EC 2.7.11.25]
Chuk (109681514): inhibitor of nuclear factor kappa-B kinase subunit alpha isoform X1 [K04467; EC 2.7.11.10]
Sod2 (109682997): superoxide dismutase [Mn], mitochondrial [K04564; EC 1.15.1.1]
Sod1 (109700071): superoxide dismutase [Cu-Zn] [K04565; EC 1.15.1.1]
Nfkbia (109697260): NF-kappa-B inhibitor alpha [K04734]
Rela (109687142): transcription factor p65 isoform X1 [K04735]
Met (109689877): hepatocyte growth factor receptor isoform X1 [K05099; EC 2.7.10.1]
Vegfa (109682127): vascular endothelial growth factor A isoform X1 [K05448]
Nfe2l2 (109684347): nuclear factor erythroid 2-related factor 2 isoform X1 [K05638]
Ptpn1 (109696597): tyrosine-protein phosphatase non-receptor type 1 isoform X1 [K05696; EC 3.1.3.48]
Ptprj (109675168): receptor-type tyrosine-protein phosphatase eta isoform X1 [K05698; EC 3.1.3.48]
Src (109702281): proto-oncogene tyrosine-protein kinase Src [K05704; EC 2.7.10.2]
Ptk2 (109681968): focal adhesion kinase 1 isoform X1 [K05725; EC 2.7.10.2]
Vdac1 (109697584): voltage-dependent anion-selective channel protein 1 [K05862]
Slc25a5 (109675843): ADP/ATP translocase 2 [K05863]
Slc25a31 (109681419): ADP/ATP translocase 4 [K05863]
Slc25a4 (109684937): ADP/ATP translocase 1 [K05863]
Slc25a6 (109688777): ADP/ATP translocase 3 [K05863]
Prkcd (109693718): protein kinase C delta type isoform X1 [K06068; EC 2.7.11.13]
Prkd3 (109688636): serine\/threonine-protein kinase D3 [K06070; EC 2.7.11.13]
Prkd2 (109691212): serine\/threonine-protein kinase D2 [K06070; EC 2.7.11.13]
Pdpk1 (109689940): 3-phosphoinositide-dependent protein kinase 1 isoform X1 [K06276; EC 2.7.11.1]
Abl1 (109700215): tyrosine-protein kinase ABL1 isoform X1 [K06619; EC 2.7.10.2]
Ikbkb (109696400): inhibitor of nuclear factor kappa-B kinase subunit beta isoform X1 [K07209; EC 2.7.11.10]
Ikbkg (109691919): NF-kappa-B essential modulator isoform X1 [K07210]
Ptpn11 (109696291): tyrosine-protein phosphatase non-receptor type 11 isoform X1 [K07293; EC 3.1.3.48]
Cyp1a1 (109701505): cytochrome P450 1A1-like [K07408; EC 1.14.14.1]
Cyp1a2 (109695949): LOW QUALITY PROTEIN: cytochrome P450 1A2 [K07409; EC 1.14.14.1]
Cyp1b1 (109685237): LOW QUALITY PROTEIN: cytochrome P450 1B1 [K07410; EC 1.14.14.1]
Cyp2e1 (109701182): cytochrome P450 family 2 subfamily E1 [K07415; EC 1.14.14.-]
Cyp2f1 (109697665): cytochrome P450 2F2 [K07416; EC 1.14.14.1]
As3mt (109691338): arsenite methyltransferase [K07755; EC 2.1.1.137]
Kras (109687060): GTPase KRas [K07827]
Nras (109696062): GTPase NRas [K07828]
Nox1 (109684181): NADPH oxidase 1 isoform X1 [K08008]
Cyba (109692739): cytochrome b-245 light chain [K08009]
Ncf2 (109690328): neutrophil cytosol factor 2 isoform X1 [K08010]
Ncf1 (109686925): neutrophil cytosol factor 1 [K08011]
Hif1a (109682911): hypoxia-inducible factor 1-alpha isoform X1 [K08268]
Ephx2 (109683973): bifunctional epoxide hydrolase 2-like [K08726; EC 3.3.2.10, 3.1.3.76]
Araf (109696670): serine/threonine-protein kinase A-Raf [K08845; EC 2.7.11.1]
Abl2 (109693442): LOW QUALITY PROTEIN: Abelson tyrosine-protein kinase 2 [K08887; EC 2.7.10.2]
Ahr (109699860): aryl hydrocarbon receptor [K09093]
Arnt (109681203): aryl hydrocarbon receptor nuclear translocator isoform X1 [K09097]
Foxo3 (109700754): forkhead box protein O3 [K09408]
Ppif (109687741): LOW QUALITY PROTEIN: peptidyl-prolyl cis-trans isomerase F, mitochondrial [K09565; EC 5.2.1.8]
Keap1 (109693174): kelch-like ECH-associated protein 1 [K10456]
Ndufb11 (109701145): NADH dehydrogenase [ubiquinone] 1 beta subcomplex subunit 11, mitochondrial [K11351]
Ndufa12 (109694714): NADH dehydrogenase [ubiquinone] 1 alpha subcomplex subunit 12 [K11352]
Ndufa13 (109699151): LOW QUALITY PROTEIN: NADH dehydrogenase [ubiquinone] 1 alpha subcomplex subunit 13 [K11353]
Lpo (109702949): lactoperoxidase isoform X1 [K12550; EC 1.11.1.7]
Acp1 (109694587): low molecular weight phosphotyrosine protein phosphatase isoform X1 [K14394; EC 3.1.3.2, 3.1.3.48]
Slc26a1 (109698230): LOW QUALITY PROTEIN: sulfate anion transporter 1 [K14700]
Slc26a2 (109683166): sulfate transporter [K14701]
Slc26a6 (109685730): solute carrier family 26 member 6 isoform X1 [K14704]
Slc26a9 (109697222): solute carrier family 26 member 9 [K14706]
Vdac2 (109693642): LOW QUALITY PROTEIN: voltage-dependent anion-selective channel protein 2 [K15040]
109700211: voltage-dependent anion-selective channel protein 2 [K15040]
Vdac3 (109696398): voltage-dependent anion-selective channel protein 3 isoform X1 [K15041]
Nox4 (109678002): NADPH oxidase 4 [K21423; EC 1.6.3.-]
Ephx3 (109681381): epoxide hydrolase 3 [K22368; EC 3.3.2.10]
